Organism: Panurus biarmicus. Proteins placed by automatic annotation (unreviewed entries).

Member: 3-hydroxyisobutyryl-CoA hydrolase (EC 3.1.2.4). Genes: Hibch (PANBIA_R12724, A0A7K6M4I9)
  3-hydroxy-2-methylpropanoyl-CoA + H2O = 3-hydroxy-2-methylpropanoate + CoA + H(+) [RHEA:20888]

Pathway: L-valine degradation (amino-acid degradation) in Panurus biarmicus.
